Aminoacyl-tRNA biosynthesis - Corynebacterium riegelii
KEGG pathway crie00970
Organism: Corynebacterium riegelii (Prokaryotes > Bacteria > Actinomycetota > Corynebacterium)
Genes are placed on KEGG's reference pathway by orthology. The organism may not use every step.
Only part of this genome's gene assignments is listed here.
Class: Genetic Information Processing > Translation

Reactions:
* L-Tyrosine => L-Tyrosyl-tRNA(Tyr). ATP + L-Tyrosine + tRNA(Tyr) <=> AMP + Diphosphate + L-Tyrosyl-tRNA(Tyr) (R02918, EC 6.1.1.1). Catalysed by tyrosyl-tRNA synthetase: AK829_03840.
* L-Alanine => L-Alanyl-tRNA. ATP + L-Alanine + tRNA(Ala) <=> AMP + Diphosphate + L-Alanyl-tRNA (R03038, EC 6.1.1.7). Catalysed by alanyl-tRNA synthetase: AK829_02910.
* L-Arginine => L-Arginyl-tRNA(Arg). ATP + L-Arginine + tRNA(Arg) <=> AMP + Diphosphate + L-Arginyl-tRNA(Arg) (R03646, EC 6.1.1.19). Catalysed by arginyl-tRNA synthetase: AK829_04705.
* L-Asparaginyl-tRNA(Asn) => L-Aspartyl-tRNA(Asn). L-Asparaginyl-tRNA(Asn) + L-Glutamate + Orthophosphate + ADP <=> L-Aspartyl-tRNA(Asn) + L-Glutamine + ATP + H2O (R04212, EC 6.3.5.6). Catalysed by aspartyl-tRNA(Asn)/glutamyl-tRNA(Gln) amidotransferase subunit A: AK829_04405; aspartyl-tRNA(Asn)/glutamyl-tRNA(Gln) amidotransferase subunit B: AK829_04375; aspartyl-tRNA(Asn)/glutamyl-tRNA(Gln) amidotransferase subunit C: AK829_04410.
* L-Cysteine => L-Cysteinyl-tRNA(Cys). ATP + L-Cysteine + tRNA(Cys) <=> AMP + Diphosphate + L-Cysteinyl-tRNA(Cys) (R03650, EC 6.1.1.16). Catalysed by cysteinyl-tRNA synthetase: AK829_11820.
* Glutaminyl-tRNA => L-Glutamyl-tRNA(Gln). Glutaminyl-tRNA + L-Glutamate + Orthophosphate + ADP <=> L-Glutamyl-tRNA(Gln) + L-Glutamine + ATP + H2O (R03905, EC 6.3.5.7). Catalysed by aspartyl-tRNA(Asn)/glutamyl-tRNA(Gln) amidotransferase subunit A: AK829_04405; aspartyl-tRNA(Asn)/glutamyl-tRNA(Gln) amidotransferase subunit B: AK829_04375; aspartyl-tRNA(Asn)/glutamyl-tRNA(Gln) amidotransferase subunit C: AK829_04410.
* Glycine => Glycyl-tRNA(Gly). ATP + Glycine + tRNA(Gly) <=> AMP + Diphosphate + Glycyl-tRNA(Gly) (R03654, EC 6.1.1.14). Catalysed by glycyl-tRNA synthetase: AK829_00730.
* L-Histidine => L-Histidyl-tRNA(His). ATP + L-Histidine + tRNA(His) <=> AMP + Diphosphate + L-Histidyl-tRNA(His) (R03655, EC 6.1.1.21). Catalysed by histidyl-tRNA synthetase: AK829_02865.
* L-Isoleucine => L-Isoleucyl-tRNA(Ile). ATP + L-Isoleucine + tRNA(Ile) <=> AMP + Diphosphate + L-Isoleucyl-tRNA(Ile) (R03656, EC 6.1.1.5). Catalysed by isoleucyl-tRNA synthetase: ileS (AK829_01625).
* L-Leucine => L-Leucyl-tRNA. ATP + L-Leucine + tRNA(Leu) <=> AMP + Diphosphate + L-Leucyl-tRNA (R03657, EC 6.1.1.4). Catalysed by leucyl-tRNA synthetase: AK829_10305.
* L-Lysine => L-Lysyl-tRNA. ATP + L-Lysine + tRNA(Lys) <=> AMP + Diphosphate + L-Lysyl-tRNA (R03658, EC 6.1.1.6). Catalysed by lysyl-tRNA synthetase, class II: AK829_11730.
* L-Methionine => L-Methionyl-tRNA. ATP + L-Methionine + tRNA(Met) <=> AMP + Diphosphate + L-Methionyl-tRNA (R03659, EC 6.1.1.10). Catalysed by methionyl-tRNA synthetase: AK829_05885.
* L-Methionyl-tRNA + 10-Formyltetrahydrofolate <=> Tetrahydrofolate + N-Formylmethionyl-tRNA (R03940, EC 2.1.2.9). Catalysed by methionyl-tRNA formyltransferase: AK829_03085.
* L-Phenylalanine => L-Phenylalanyl-tRNA(Phe). ATP + L-Phenylalanine + tRNA(Phe) <=> AMP + Diphosphate + L-Phenylalanyl-tRNA(Phe) (R03660, EC 6.1.1.20). Catalysed by phenylalanyl-tRNA synthetase alpha chain: AK829_03910; phenylalanyl-tRNA synthetase beta chain: AK829_03905.
* L-Proline => L-Prolyl-tRNA(Pro). ATP + L-Proline + tRNA(Pro) <=> AMP + Diphosphate + L-Prolyl-tRNA(Pro) (R03661, EC 6.1.1.15). Catalysed by prolyl-tRNA synthetase: AK829_02200.
* L-Serine => L-Seryl-tRNA(Ser). ATP + L-Serine + tRNA(Ser) <=> AMP + Diphosphate + L-Seryl-tRNA(Ser) (R03662, EC 6.1.1.11). Catalysed by seryl-tRNA synthetase: AK829_10705.
* L-Threonine => L-Threonyl-tRNA(Thr). ATP + L-Threonine + tRNA(Thr) <=> AMP + Diphosphate + L-Threonyl-tRNA(Thr) (R03663, EC 6.1.1.3). Catalysed by threonyl-tRNA synthetase: thrS (AK829_02750).
* L-Tryptophan => L-Tryptophanyl-tRNA(Trp). ATP + L-Tryptophan + tRNA(Trp) <=> AMP + Diphosphate + L-Tryptophanyl-tRNA(Trp) (R03664, EC 6.1.1.2). Catalysed by tryptophanyl-tRNA synthetase: AK829_07405.
* L-Valine => L-Valyl-tRNA(Val). ATP + L-Valine + tRNA(Val) <=> AMP + Diphosphate + L-Valyl-tRNA(Val) (R03665, EC 6.1.1.9). Catalysed by valyl-tRNA synthetase: AK829_00405.
* L-Aspartate => L-Aspartyl-tRNA(Asp). tRNA(Asp) + L-Aspartate + ATP <=> L-Aspartyl-tRNA(Asp) + Diphosphate + AMP (R05577, EC 6.1.1.12). Catalysed by aspartyl-tRNA synthetase: AK829_02895.
* L-Glutamate => L-Glutamyl-tRNA(Glu). tRNA(Glu) + L-Glutamate + ATP <=> L-Glutamyl-tRNA(Glu) + Diphosphate + AMP (R05578, EC 6.1.1.17). Catalysed by glutamyl-tRNA synthetase: AK829_04255, AK829_09300.
* L-Serine => L-Seryl-tRNA(Sec). ATP + L-Serine + tRNA(Sec) <=> AMP + Diphosphate + L-Seryl-tRNA(Sec) (R08218, EC 6.1.1.11). Catalysed by seryl-tRNA synthetase: AK829_10705.
* L-Seryl-tRNA(Sec) => L-Selenocysteinyl-tRNA(Sec). L-Seryl-tRNA(Sec) + Selenophosphoric acid <=> L-Selenocysteinyl-tRNA(Sec) + Orthophosphate (R08219, EC 2.9.1.1). Catalysed by L-seryl-tRNA(Ser) seleniumtransferase: AK829_05165.

Other genes on the map:
* AK829_12055: tRNA-Asp [K14221]
* AK829_08310: tRNA-Trp [K14235]
